Adenosylcobalamin biosynthesis in Advenella kashmirensis W13003

Class: Cofactor biosynthesis. Proteins placed by automatic annotation (unreviewed entries).

Sub-pathway: precorrin-2 from uroporphyrinogen III
Step 1 of 1: uroporphyrinogen-III C-methyltransferase (EC 2.1.1.107); precorrin-2 dehydrogenase (EC 1.3.1.76); sirohydrochlorin ferrochelatase (EC 4.99.1.4). Genes: cysG (W822_17060, V8QM06)
  uroporphyrinogen III + 2 S-adenosyl-L-methionine = precorrin-2 + 2 S-adenosyl-L-homocysteine + H(+) [RHEA:32459]
  precorrin-2 + NAD(+) = sirohydrochlorin + NADH + 2 H(+) [RHEA:15613]
  siroheme + 2 H(+) = sirohydrochlorin + Fe(2+) [RHEA:24360]
